# Starch and sucrose metabolism - Agrobacterium arsenijevicii
KEGG pathway aars00500
Organism: Agrobacterium arsenijevicii (Prokaryotes > Bacteria > Alphaproteobacteria > Agrobacterium)
Derived from the reference map by orthology, which does not show that the pathway is active here.
Only part of this genome's gene assignments is listed here.
Class: Metabolism > Carbohydrate metabolism

Reactions
* D-Glucose 1-phosphate => ADP-glucose. ATP + D-Glucose 1-phosphate <=> Diphosphate + ADP-glucose (R00948, EC 2.7.7.27). Catalysed by glucose-1-phosphate adenylyltransferase: glgC (AB1J11_022940).
* ADP-glucose => Amylose. ADP-glucose + Amylose <=> ADP + Amylose (R02421, EC 2.4.1.21). Catalysed by starch synthase: glgA (AB1J11_022945).
* UDP-glucose => Cellulose. UDP-glucose + Cellulose <=> UDP + Cellulose (R02889, EC 2.4.1.12). Catalysed by cellulose synthase (UDP-forming): bcsA (AB1J11_017005).

Modules complete in this genome
* Glycogen biosynthesis, glucose-1P => glycogen/starch (M00854)
